Heme O biosynthesis in Caballeronia fortuita

Class: Porphyrin-containing compound metabolism. Proteins placed by automatic annotation (unreviewed entries).

Sub-pathway: heme O from protoheme
Step 1 of 1: heme o synthase (EC 2.5.1.141). Genes: ctaB (AWB77_00561, A0A157ZCM5)
  heme b + (2E,6E)-farnesyl diphosphate + H2O = Fe(II)-heme o + diphosphate [RHEA:28070]
